Organism: Mus musculus (translated from human by orthology)
Evidence: text mining, prediction, high-throughput screens or automatic expansion of pathway diagrams; not curated as such by hand

Text-mined or predicted regulation:
Prkg1 (cGMP-dependent protein kinase 1) acts on [this gene product] [NetworKIN; PMID 17570479]
Cebpe (CCAAT/enhancer-binding protein epsilon) induces transcription of [this gene product] [ExTRI; PMID 20661648]
Runx1 induces transcription of [this gene product] [ExTRI; PMID 21738486]
Transcription factors without a cited paper, each regulates transcription of [this gene product]: Batf, Jund [ENCODE-proximal]; Cebpa, Ctcf, E2f1, Egr1, Ets1, Fos, Gata2, Tal1, Tfap2c [PAZAR, DoRothEA confidence D]; Creb3, Hmbox1, Irf9, Mef2c, Meis2, Pbx2, Sox6, Spib, Stat5a [ReMap, DoRothEA confidence D]; Ep300, Fosl2, Foxa2, Hnf4a, Hnf4g, Sp1 [ENCODE-distal]; Foxa1 [ENCODE-distal, PAZAR, DoRothEA confidence D]; Lyl1, Zeb2 [ARACNe-GTEx, ReMap, DoRothEA confidence C]; Spi1 [ARACNe-GTEx, ENCODE-proximal, JASPAR, PAZAR, DoRothEA confidence B]
Phosphorylation at Ser1101 by Prkg1 [KEA; PMID 17570479]

Target: Pik3cg
Identifier: Q9JHG7
Protein name: Phosphatidylinositol 4,5-bisphosphate 3-kinase catalytic subunit gamma isoform